Pyruvate fermentation to lactate in Picea sitchensis

Class: Fermentation. Proteins placed by automatic annotation (unreviewed entries).

Sub-pathway: (S)-lactate from pyruvate
Step 1 of 1: L-lactate dehydrogenase (EC 1.1.1.27). Genes: D5AAB2
  (S)-lactate + NAD(+) = pyruvate + NADH + H(+) [RHEA:23444]
